Organism: Oryza alta
Source: MapMan bin assignment (PLAZA 5.0)

Genes assigned to this bin (2):
- GWHGAZTO020942
- GWHGAZTO072555

MapMan bin: Chromatin organisation > nucleosome remodeling > other chromatin remodeling activities > Rad54-like group > chromatin remodeling factor (RAD54)
Identifier: 12.4.8.1.1
Parent bin: Chromatin organisation > nucleosome remodeling > other chromatin remodeling activities > Rad54-like group
